Organism: Cercospora zeae-maydis SCOH1-5. Proteins placed by automatic annotation (unreviewed entries).

Sub-pathway: isopentenyl diphosphate from (R)-mevalonate
Step 1 of 3: mevalonate kinase (EC 2.7.1.36). Genes: CERZMDRAFT_121133 (A0A6A6FI37)
  (R)-mevalonate + ATP = (R)-5-phosphomevalonate + ADP + H(+) [RHEA:17065]
Step 2 of 3: phosphomevalonate kinase (EC 2.7.4.2). Genes: CERZMDRAFT_32682 (A0A6A6FV43)
  (R)-5-phosphomevalonate + ATP = (R)-5-diphosphomevalonate + ADP [RHEA:16341]
Step 3 of 3: diphosphomevalonate decarboxylase (EC 4.1.1.33). Genes: CERZMDRAFT_45272 (A0A6A6FAH9)
  (R)-5-diphosphomevalonate + ATP = isopentenyl diphosphate + ADP + CO2 + phosphate [RHEA:23732]

Pathway: isopentenyl diphosphate biosynthesis via mevalonate pathway (isoprenoid biosynthesis) in Cercospora zeae-maydis SCOH1-5.
